RNA processing > RNA modification > adenosine deamination > TAD2-TAD3 tRNA adenosine deaminase complex > component TAD2
Brassica rapa, MapMan bin assignment (PLAZA 5.0)

Identifier: 16.5.1.2.1
Parent bin: RNA processing > RNA modification > adenosine deamination > TAD2-TAD3 tRNA adenosine deaminase complex

Genes assigned to this bin (4):
- BraA05t21564Z
- BraA08t32523Z
- BraA08t32534Z
- BraA05t20080Z
